mTOR signaling pathway - Mastomys coucha (southern multimammate mouse)
KEGG pathway mcoc04150
Organism: Mastomys coucha (southern multimammate mouse) (Eukaryotes > Animals > Mammals > Rodents)
Projected from a reference pathway through KEGG orthologs, so not all of it need apply to this organism.
Class: Environmental Information Processing > Signal transduction

The mammalian (mechanistic) target of rapamycin (mTOR) is a highly conserved serine/threonine protein kinase, which exists in two complexes termed mTOR complex 1 (mTORC1) and 2 (mTORC2). mTORC1 contains mTOR, Raptor, PRAS40, Deptor, mLST8, Tel2 and Tti1. mTORC1 is activated by the presence of growth factors, amino acids, energy status, stress and oxygen levels to regulate several biological processes, including lipid metabolism, autophagy, protein synthesis and ribosome biogenesis. On the other hand, mTORC2, which consists of mTOR, mSin1, Rictor, Protor, Deptor, mLST8, Tel2 and Tti1, responds to growth factors and controls cytoskeletal organization, metabolism and survival.

## Interactions and regulation (reference wiring, genes placed by orthology)
- Key: -> activation, -| inhibition, => induced expression, =| repressed expression, --- binding, -+- dissociation, ..> indirect effect, -/- lost interaction, ... state change.
- L-Leucine -| Sesn2
- Sesn2 -| Mios group (Mios, Seh1l, Wdr24, Wdr59, Sec13)
- Mios group -| Depdc5/Nprl2/Nprl3
- Depdc5/Nprl2/Nprl3 -| Rragb/Rraga
- Rragb/Rraga --- Rragd/Rragc
- L-Arginine -| Castor1
- Castor1 -| Mios group
- Castor1 --- Castor2
- Slc7a5 --- Slc3a2
- AMP -> Prkaa1/Prkaa2
- Prkaa1/Prkaa2 -> the complex of Tsc1/Tsc2 + Tbc1d7 (phosphorylation)
- Prkaa1/Prkaa2 -| Mtor (phosphorylation)
- the complex of Tsc1/Tsc2 + Tbc1d7 -| Rheb
- Rheb -> Mtor
- Mtor --- Mlst8; Telo2; Rptor; Tti1
- Mtor -> Clip1; Grb10; Lpin1/Lpin2/Lpin3; Rps6kb1/Rps6kb2 (phosphorylation)
- Mtor -| Ulk1/Ulk2; Eif4ebp1 (phosphorylation)
- Telo2 --- Tti1
- Eif4ebp1 -| Eif4e1b/Eif4e2/Eif4e
- Rps6kb1/Rps6kb2 -> Eif4b; Rps6 (phosphorylation)
- the complex of Stk11 + Strada/Stradb + Cab39l/Cab39 -> Prkaa1/Prkaa2 (phosphorylation)
- Slc38a9 -> Lamtor1 group (Lamtor1, Lamtor2, Lamtor3, Lamtor4, Lamtor5, 116074208 [LAMTOR5])
- Lamtor1 group -> the complex of Rragb/Rraga + Rragd/Rragc
- the complex of Rragb/Rraga + Rragd/Rragc -> Mtor
- Atp6v1a group (Atp6v1a, Atp6v1b2, Atp6v1b1, Atp6v1c2, Atp6v1c1, Atp6v1d, Atp6v1e2, Atp6v1e1, Atp6v1f, Atp6v1g3, Atp6v1g2, Atp6v1g1, Atp6v1h) -> Lamtor1 group
- Fnip1/Fnip2 --- Flcn
- the complex of Flcn + Fnip1/Fnip2 -> the complex of Rragb/Rraga + Rragd/Rragc
- Skp2 -| Rragb/Rraga (ubiquitination)
- Rnf152 -| Rragb/Rraga (ubiquitination)
- Wnt1 group (Wnt1, Wnt2b, Wnt2, Wnt3, Wnt3a, Wnt4, Wnt5a, Wnt5b, Wnt6, Wnt7b, Wnt7a, Wnt8a, Wnt8b, Wnt9a, Wnt10b, Wnt10a, Wnt11, Wnt16) -> the complex of Fzd7 group (Fzd7, Fzd1, Fzd2, Fzd3, Fzd4, Fzd8, Fzd5, Fzd6, Fzd10, Fzd9) + Lrp6/Lrp5
- the complex of Fzd7 group + Lrp6/Lrp5 -> Dvl2/Dvl3/Dvl1
- Dvl2/Dvl3/Dvl1 -| Gsk3b
- Gsk3b -> the complex of Tsc1/Tsc2 + Tbc1d7 (phosphorylation)
- Tnf -> Tnfrsf1a
- Tnfrsf1a -> Ikbkb
- Ikbkb -| the complex of Tsc1/Tsc2 + Tbc1d7 (phosphorylation)
- Fzd7 group --- Lrp6/Lrp5
- Ddit4 -> the complex of Tsc1/Tsc2 + Tbc1d7
- Deptor -| Mtor
- Pten -| Phosphatidylinositol-3,4,5-trisphosphate (phosphorylation)
- Phosphatidylinositol-3,4,5-trisphosphate -> Pdpk1
- Pdpk1 -> Akt1/Akt2/Akt3 (phosphorylation)
- Akt1/Akt2/Akt3 -> Chuk
- Akt1/Akt2/Akt3 -| Akt1s1; the complex of Tsc1/Tsc2 + Tbc1d7 (phosphorylation)
- Akt1s1 -| Rptor; Mtor
- Chuk -> Mtor (phosphorylation)
- Mtor --- Rictor
- Mtor -> Rhoa/116076329 [RHOA]; Prkca/Prkcb/Prkcg; Sgk1 (phosphorylation)
- Rictor --- Mapkap1; Prr5/Prr5l
- Igf1/116101481 [INS] -> Igf1r/Insr
- Igf1r/Insr -> Grb2; Irs1
- Grb2 -> Sos1/Sos2
- Sos1/Sos2 -> Kras/Nras
- Kras/Nras -> Braf/Raf1
- Braf/Raf1 -> Map2k1/Map2k2 (phosphorylation)
- Map2k1/Map2k2 -> Mapk6/Mapk1/Mapk3 (phosphorylation)
- Mapk6/Mapk1/Mapk3 -> Rps6ka6 group (Rps6ka6, Rps6ka3, Rps6ka1, 116079208 [RPS6KA]) (phosphorylation)
- Mapk6/Mapk1/Mapk3 -| the complex of Tsc1/Tsc2 + Tbc1d7 (phosphorylation)
- Rps6ka6 group -| the complex of Tsc1/Tsc2 + Tbc1d7 (phosphorylation)
- Irs1 -> Pik3cb group (Pik3cb, Pik3ca, Pik3cd, Pik3r2, Pik3r1, Pik3r3) (phosphorylation)
- Pik3cb group -> Phosphatidylinositol-3,4,5-trisphosphate
- Pik3cb group -> Mtor (phosphorylation)
- Grb10 -| Igf1r/Insr
- Rps6kb1/Rps6kb2 -| Irs1 (phosphorylation)

## Genes
- Ulk1 (116068139): serine/threonine-protein kinase ULK1 isoform X1 [K21357; EC 2.7.11.1]
- Clip1 (116068398): CAP-Gly domain-containing linker protein 1 isoform X1 [K10421]
- Fzd10 (116068468): frizzled-10 [K02842]
- Castor2 (116068504): cytosolic arginine sensor for mTORC1 subunit 2 [K23081]
- Grb10 (116068552): growth factor receptor-bound protein 10 isoform X1 [K20064]
- Lamtor4 (116068633): ragulator complex protein LAMTOR4 isoform X1 [K20399]
- Insr (116068825): insulin receptor isoform X1 [K04527; EC 2.7.10.1]
- Ikbkb (116069014): inhibitor of nuclear factor kappa-B kinase subunit beta [K07209; EC 2.7.11.10]
- Eif4ebp1 (116069093): eukaryotic translation initiation factor 4E-binding protein 1 [K07205]
- Atp6v1b2 (116069414): V-type proton ATPase subunit B, brain isoform [K02147]
- Pik3r2 (116069491): phosphatidylinositol 3-kinase regulatory subunit beta [K02649]
- Castor1 (116069573): cytosolic arginine sensor for mTORC1 subunit 1 isoform X1 [K23080]
- Depdc5 (116069793): GATOR complex protein DEPDC5 isoform X1 [K20404]
- Wdr59 (116070198): GATOR complex protein WDR59 isoform X1 [K20409]
- Slc7a5 (116070319): large neutral amino acids transporter small subunit 1 [K13780]
- Atp6v1g3 (116070370): V-type proton ATPase subunit G 3 [K02152]
- Fzd9 (116070947): frizzled-9 [K02842]
- Nprl2 (116072826): GATOR complex protein NPRL2 [K20405]
- Mapk6 (116073648): mitogen-activated protein kinase 6 [K04371; EC 2.7.11.24]
- Map2k1 (116073764): dual specificity mitogen-activated protein kinase kinase 1 [K04368; EC 2.7.12.2]
- Pik3cb (116073929): phosphatidylinositol 4,5-bisphosphate 3-kinase catalytic subunit beta isoform isoform X1 [K00922; EC 2.7.1.153]
- Rhoa (116073981): transforming protein RhoA [K04513]
- 116074208: ragulator complex protein LAMTOR5 [K16344]
- Ddit4 (116074523): DNA damage-inducible transcript 4 protein [K08270]
- Tnf (116074547): tumor necrosis factor isoform X1 [K03156]
- Atp6v1g2 (116074659): V-type proton ATPase subunit G 2 [K02152]
- Map2k2 (116076013): dual specificity mitogen-activated protein kinase kinase 2 isoform X1 [K04369; EC 2.7.12.2]
- 116076329: LOW QUALITY PROTEIN: transforming protein RhoA-like [K04513]
- Igf1 (116076407): insulin-like growth factor I isoform X1 [K05459]
- Stk11 (116076582): serine/threonine-protein kinase STK11 isoform X1 [K07298; EC 2.7.11.1]
- Grb2 (116076719): growth factor receptor-bound protein 2 [K04364]
- Wdr24 (116076721): GATOR complex protein WDR24 [K20408]
- Strada (116076742): STE20-related kinase adapter protein alpha isoform X1 [K08271]
- Prkca (116076783): protein kinase C alpha type isoform X1 [K02677; EC 2.7.11.13]
- Prr5 (116077135): proline-rich protein 5 isoform X1 [K20411]
- Wnt7b (116077324): protein Wnt-7b isoform X1 [K00572]
- Wnt3 (116077475): proto-oncogene Wnt-3 [K00312]
- Rptor (116077504): regulatory-associated protein of mTOR [K07204]
- Nprl3 (116077512): GATOR complex protein NPRL3 isoform X1 [K20406]
- Telo2 (116077533): telomere length regulation protein TEL2 homolog isoform X1 [K11137]
- Flcn (116077775): folliculin [K09594]
- Pdpk1 (116078189): 3-phosphoinositide-dependent protein kinase 1 isoform X1 [K06276; EC 2.7.11.1]
- Fzd2 (116078405): frizzled-2 isoform X1 [K02235]
- Mlst8 (116078499): target of rapamycin complex subunit LST8 [K08266]
- Tsc2 (116078562): tuberin isoform X1 [K07207]
- Ulk2 (116078838): serine/threonine-protein kinase ULK2 isoform X1 [K08269; EC 2.7.11.1]
- Wnt9a (116078860): protein Wnt-9a isoform X1 [K01064]
- Wnt3a (116078862): protein Wnt-3a [K00312]
- Dvl2 (116079062): segment polarity protein dishevelled homolog DVL-2 isoform X1 [K02353]
- Fnip1 (116079142): folliculin-interacting protein 1 isoform X1 [K20400]
- Wnt10b (116079174): protein Wnt-10b [K01357]
- Rps6kb1 (116079205): ribosomal protein S6 kinase beta-1 isoform X1 [K04688; EC 2.7.11.1]
- 116079208: ribosomal protein S6 kinase alpha-2 isoform X1 [K04373; EC 2.7.11.1]
- Akt1 (116079779): RAC-alpha serine/threonine-protein kinase [K04456; EC 2.7.11.1]
- Lpin1 (116079783): phosphatidate phosphatase LPIN1 isoform X1 [K15728; EC 3.1.3.4]
- Atp6v1e2 (116079860): V-type proton ATPase subunit E 2 [K02150]
- Atp6v1d (116080061): V-type proton ATPase subunit D [K02149]
- Atp6v1c2 (116080803): V-type proton ATPase subunit C 2 isoform X1 [K02148]
- Sos1 (116080813): son of sevenless homolog 1 [K03099]
- Sos2 (116080934): son of sevenless homolog 2 isoform X1 [K03099]
- Eif4b (116081007): eukaryotic translation initiation factor 4B [K03258]
- Atp6v1c1 (116081555): V-type proton ATPase subunit C 1 [K02148]
- Deptor (116081595): DEP domain-containing mTOR-interacting protein [K20402]
- Eif4e1b (116081759): eukaryotic translation initiation factor 4E type 1B [K03259]
- Fzd6 (116081996): frizzled-6 [K02376]
- Wnt1 (116082044): proto-oncogene Wnt-1 [K03209]
- Tbc1d7 (116082152): TBC1 domain family member 7 [K20396]
- Slc38a9 (116083091): sodium-coupled neutral amino acid transporter 9 isoform X1 [K14995]
- Prkaa1 (116083203): 5'-AMP-activated protein kinase catalytic subunit alpha-1 isoform X1 [K07198; EC 2.7.11.31]
- Rictor (116083691): rapamycin-insensitive companion of mTOR isoform X1 [K08267]
- Pik3r1 (116083721): phosphatidylinositol 3-kinase regulatory subunit alpha isoform X1 [K02649]
- Skp2 (116083772): S-phase kinase-associated protein 2 isoform X1 [K03875]
- Wnt5a (116084455): protein Wnt-5a isoform X1 [K00444]
- Cab39l (116085365): calcium-binding protein 39-like [K08272]
- Fzd3 (116085420): frizzled-3 isoform X1 [K02329]
- Mapk1 (116085641): mitogen-activated protein kinase 1 [K04371; EC 2.7.11.24]
- Dvl3 (116085718): segment polarity protein dishevelled homolog DVL-3 isoform X1 [K02353]
- Gsk3b (116085894): glycogen synthase kinase-3 beta isoform X1 [K03083; EC 2.7.11.26]
- Atp6v1a (116085932): V-type proton ATPase catalytic subunit A [K02145; EC 7.1.2.2]
- Fzd8 (116086824): frizzled-8 [K02375]
- Seh1l (116087309): nucleoporin SEH1 isoform X1 [K14299]
- Wnt8a (116087814): protein Wnt-8a [K00714]
- Rragd (116087990): ras-related GTP-binding protein D isoform X1 [K16186]
- Atp6v1h (116088138): V-type proton ATPase subunit H isoform X1 [K02144]
- Rps6ka6 (116088229): ribosomal protein S6 kinase alpha-6 isoform X1 [K04373; EC 2.7.11.1]
- Stradb (116088473): STE20-related kinase adapter protein beta isoform X1 [K17532]
- Fzd7 (116088479): frizzled-7 [K02432]
- Fzd5 (116088518): frizzled-5 [K02375]
- Wnt6 (116088584): protein Wnt-6 [K00445]
- Wnt10a (116088586): protein Wnt-10a isoform X1 [K01357]
- Irs1 (116088647): insulin receptor substrate 1 [K16172]
- Cab39 (116088679): calcium-binding protein 39 [K08272]
- Eif4e2 (116088713): eukaryotic translation initiation factor 4E type 2 isoform X1 [K03259]
- Lpin2 (116088895): phosphatidate phosphatase LPIN2 isoform X1 [K15728; EC 3.1.3.4]
- Tsc1 (116089904): hamartin isoform X1 [K07206]
- Rragb (116090000): ras-related GTP-binding protein B isoform X1 [K16185]
- Mapkap1 (116090042): target of rapamycin complex 2 subunit MAPKAP1 isoform X1 [K20410]
- Rps6ka3 (116090108): ribosomal protein S6 kinase alpha-3 [K04373; EC 2.7.11.1]
- Prr5l (116090553): proline-rich protein 5-like [K20411]
- Tti1 (116091297): TELO2-interacting protein 1 homolog [K20403]
- Lpin3 (116091323): phosphatidate phosphatase LPIN3 isoform X1 [K15728; EC 3.1.3.4]
- Fnip2 (116093012): folliculin-interacting protein 2 isoform X1 [K20401]
- Lamtor2 (116093135): ragulator complex protein LAMTOR2 [K20398]
- Nras (116093530): GTPase NRas [K07828]
- Wnt2b (116093560): protein Wnt-2b isoform X1 [K00182]
- Lamtor5 (116093591): ragulator complex protein LAMTOR5 [K16344]
- Lamtor3 (116093838): ragulator complex protein LAMTOR3 [K04370]
- Eif4e (116093849): eukaryotic translation initiation factor 4E [K03259]
- Pik3ca (116095058): phosphatidylinositol 4,5-bisphosphate 3-kinase catalytic subunit alpha isoform isoform X1 [K00922; EC 2.7.1.153]
- Rragc (116095766): ras-related GTP-binding protein C [K16186]
- Rps6ka1 (116095781): ribosomal protein S6 kinase alpha-1 [K04373; EC 2.7.11.1]
- Atp6v1g1 (116096127): V-type proton ATPase subunit G 1 [K02152]
- Rraga (116096204): ras-related GTP-binding protein A [K16185]
- Rps6 (116096209): 40S ribosomal protein S6 [K02991]
- Prkaa2 (116096329): 5'-AMP-activated protein kinase catalytic subunit alpha-2 [K07198; EC 2.7.11.31]
- Pik3r3 (116096465): phosphatidylinositol 3-kinase regulatory subunit gamma isoform X1 [K02649]
- Sesn2 (116096763): sestrin-2 [K20394]
- Wnt4 (116096876): protein Wnt-4 [K00408]
- Mtor (116097015): serine/threonine-protein kinase mTOR isoform X1 [K07203; EC 2.7.11.1]
- Pik3cd (116097037): phosphatidylinositol 4,5-bisphosphate 3-kinase catalytic subunit delta isoform isoform X1 [K00922; EC 2.7.1.153]
- Rnf152 (116097091): E3 ubiquitin-protein ligase RNF152 [K15705; EC 2.3.2.27]
- Dvl1 (116097159): segment polarity protein dishevelled homolog DVL-1 isoform X1 [K02353]
- Fzd1 (116097454): frizzled-1 [K02432]
- Rheb (116097567): GTP-binding protein Rheb [K07208]
- Sgk1 (116097831): serine/threonine-protein kinase Sgk1 isoform X1 [K13302; EC 2.7.11.1]
- Mios (116098567): GATOR complex protein MIOS [K20407]
- Wnt2 (116098605): protein Wnt-2 [K00182]
- Wnt16 (116098622): protein Wnt-16 [K01558]
- Atp6v1f (116098665): V-type proton ATPase subunit F [K02151]
- Braf (116098774): serine/threonine-protein kinase B-raf isoform X1 [K04365; EC 2.7.11.1]
- Wnt7a (116099270): protein Wnt-7a [K00572]
- Sec13 (116099412): protein SEC13 homolog [K14004]
- Raf1 (116099433): RAF proto-oncogene serine/threonine-protein kinase isoform X1 [K04366; EC 2.7.11.1]
- Wnt5b (116099495): protein Wnt-5b [K00444]
- Atp6v1e1 (116099516): V-type proton ATPase subunit E 1 [K02150]
- Tnfrsf1a (116099614): tumor necrosis factor receptor superfamily member 1A [K03158]
- Lrp6 (116099693): low-density lipoprotein receptor-related protein 6 [K03068]
- Kras (116099791): GTPase KRas isoform X1 [K07827]
- Atp6v1b1 (116099943): V-type proton ATPase subunit B, kidney isoform [K02147]
- 116101481: insulin [K04526]
- Prkcg (116101512): protein kinase C gamma type isoform X1 [K19663; EC 2.7.11.13]
- Akt2 (116101889): RAC-beta serine/threonine-protein kinase [K04456; EC 2.7.11.1]
- Akt1s1 (116102150): proline-rich AKT1 substrate 1 isoform X1 [K16184]
- Igf1r (116102373): insulin-like growth factor 1 receptor isoform X1 [K05087; EC 2.7.10.1]
- Fzd4 (116102539): frizzled-4 [K02354]
- Wnt11 (116102613): protein Wnt-11 isoform X1 [K01384]
- Lamtor1 (116102684): ragulator complex protein LAMTOR1 [K20397]
- Prkcb (116102917): protein kinase C beta type isoform X1 [K19662; EC 2.7.11.13]
- Mapk3 (116102969): mitogen-activated protein kinase 3 [K04371; EC 2.7.11.24]
- Lrp5 (116103296): low-density lipoprotein receptor-related protein 5 [K03068]
- Rps6kb2 (116103319): ribosomal protein S6 kinase beta-2 isoform X1 [K04688; EC 2.7.11.1]
- Slc3a2 (116103505): 4F2 cell-surface antigen heavy chain [K06519]
- Pten (116103746): phosphatidylinositol 3,4,5-trisphosphate 3-phosphatase and dual-specificity protein phosphatase PTEN [K01110; EC 3.1.3.16, 3.1.3.48, 3.1.3.67]
- Chuk (116103881): inhibitor of nuclear factor kappa-B kinase subunit alpha isoform X1 [K04467; EC 2.7.11.10]
- Wnt8b (116103897): protein Wnt-8b [K00714]
- Akt3 (116104026): RAC-gamma serine/threonine-protein kinase isoform X1 [K04456; EC 2.7.11.1]

## Compounds on the reference map, across all species
AMP; L-Arginine; L-Leucine; Phosphatidylinositol-3,4,5-trisphosphate

## Related pathways
- Glycerolipid metabolism; MAPK signaling pathway; Autophagy - animal; PI3K-Akt signaling pathway; AMPK signaling pathway; Regulation of actin cytoskeleton; Insulin signaling pathway
